Transport in uncultured Gardnerella sp.
Subsystem of 293424.4 (emmamglass/bacterialvaginosis_interactions), a genome-scale metabolic model of uncultured Gardnerella sp.. It holds 68 reactions.
The model file names no subsystems; reactions are grouped by the subsystem or pathway that their identifiers have in BiGG, VMH, KEGG or MetaCyc, so a group may be only a fragment of its pathway.

- 6-hydroxymethyl dihydropterin [extracellular] <-> 6-hydroxymethyl dihydropterin [cytosol]. hydroxymethyldihydropterin transport, no gene assigned.
- H2O [extracellular] + Ca2+ [extracellular] + ATP [cytosol] <-> Ca2+ [cytosol] + ADP [cytosol] + Phosphate [cytosol] + H+ [cytosol]. calcium efflux  via ABC system (EC 3.6.3.-, 3.6.3.8, 7.2.2.h), no gene assigned.
- Selenocysteine [extracellular] <-> Selenocysteine [cytosol]. TRANS-RXN0-480.cp, no gene assigned.
- Tetrathionate [extracellular] + methymenaquinol 7 [extracellular] <-> methylmenaquinone 7 [cytosol] + 2 H2S2O3 [cytosol]. Tetrathionate Reductase, no gene assigned.
- Trithionate [extracellular] + Ubiquinol-8 [extracellular] <-> Sulfite [cytosol] + H2S2O3 [cytosol] + Ubiquinone-8 [cytosol]. Trithionate Reductase, no gene assigned.
- methymenaquinol 7 [extracellular] + 2 Co3+ [extracellular] <-> 2 H+ [cytosol] + 2 Co2+ [cytosol] + methylmenaquinone 7 [cytosol]. Co(III) Reductase: S. oneidensis, no gene assigned.
- Co2+ [extracellular] + H2O [extracellular] + ATP [cytosol] <-> ADP [cytosol] + Phosphate [cytosol] + H+ [cytosol] + Co2+ [cytosol]. Rxnbwi-115367.Ce, no gene assigned.
- 2 fe3 [extracellular] + methymenaquinol 7 [extracellular] <-> 2 H+ [cytosol] + 2 Fe2+ [cytosol] + methylmenaquinone 7 [cytosol]. Fe (III) Reductase (methylmenaquinone 7: 2H per 2 e-), no gene assigned.
- Nitrite [extracellular] + H+ [extracellular] + 3 methymenaquinol 7 [extracellular] <-> 2 H2O [cytosol] + NH3 [cytosol] + 3 methylmenaquinone 7 [cytosol]. Nitrite Reductase (EC 1.7.2.2), no gene assigned.
- Dihydropteroate [extracellular] <-> Dihydropteroate [cytosol]. Dihydropteroate mitochondrial transport via diffusion, no gene assigned.
- L-alanine-D-glutamate-meso-2,6-diaminoheptanedioate-D-alanine [extracellular] <-> L-alanine-D-glutamate-meso-2,6-diaminoheptanedioate-D-alanine [cytosol]. LalaDgluMdapDala (pentapeptide) transport via diffusion (extracellular to periplasm), no gene assigned.
- Canavanine [extracellular] <-> Canavanine [cytosol]. -, no gene assigned.
- Malonyl-CoA [extracellular] <-> Malonyl-CoA [cytosol]. -, no gene assigned.
- FADH2 [extracellular] <-> FADH2 [cytosol]. Intracellular_FADH2_transport, no gene assigned.
- L-ala-L-gln [extracellular] <-> L-ala-L-gln [cytosol]. Dipeptide transport (ala-gln), no gene assigned.
- 3-Methyl-2-oxobutanoate [extracellular] <-> 3-Methyl-2-oxobutanoate [cytosol]. rxn11316, no gene assigned.
- Dethiobiotin [extracellular] <-> Dethiobiotin [cytosol]. Transport of dethiobiotin, mitochondrial, no gene assigned.
- Oxaloacetate [extracellular] + Citrate [extracellular] <-> Oxaloacetate [cytosol] + Citrate [cytosol]. Dicarboxylate/tricarboxylate carrier (oaa:cit), no gene assigned.
- Oxaloacetate [extracellular] + H+ [extracellular] + Citrate [extracellular] <-> Oxaloacetate [cytosol] + H+ [cytosol] + Citrate [cytosol]. JM_Cre_733, no gene assigned.
- Selenite [extracellular] + H2O [extracellular] + ATP [cytosol] <-> ADP [cytosol] + Phosphate [cytosol] + H+ [cytosol] + Selenite [cytosol]. TRANS-RXN0-479.cp, no gene assigned.
- Acetyl-ACP [extracellular] <-> Acetyl-ACP [cytosol]. Acyl-[acyl-carrier-protein] transporter, mitochondrial, no gene assigned.
- 2 H+ [extracellular] + Mg [extracellular] <-> 2 H+ [cytosol] + Mg [cytosol]. magnesium (Mg+2) transport in/out via proton antiport (periplasm), no gene assigned.
- TPP [extracellular] <-> TPP [cytosol]. Mitochondrial thiamine pyrophosphate carrier 1, no gene assigned.
- tetracosanoate [extracellular] <-> tetracosanoate [cytosol]. fatty acid peroxisomal transport, no gene assigned.
- 2 Na+ [extracellular] + Sulfate [extracellular] <-> 2 Na+ [cytosol] + Sulfate [cytosol]. sulfate transport via sodium symport, no gene assigned.
- dAMP [extracellular] <-> dAMP [cytosol]. dAMP transport via diffusion (extracellular to periplasm), no gene assigned.
- Catechol [extracellular] <-> Catechol [cytosol]. catechol transport via diffusion ( periplasm), no gene assigned.
- Mn2+ [extracellular] <-> Mn2+ [cytosol]. manganese transport in via permease (no H+), no gene assigned.
- L-ala-L-leu [extracellular] + H2O [extracellular] + ATP [cytosol] <-> L-ala-L-leu [cytosol] + ADP [cytosol] + Phosphate [cytosol] + H+ [cytosol]. Dipeptide transport via ABC system (ala-leu), no gene assigned.
- L-ala-L-his [extracellular] + H2O [extracellular] + ATP [cytosol] <-> ADP [cytosol] + Phosphate [cytosol] + H+ [cytosol] + L-ala-L-his [cytosol]. Dipeptide transport via ABC system (ala-his), no gene assigned.
- Farnesylfarnesylgeraniol [extracellular] <-> Farnesylfarnesylgeraniol [cytosol]. all-trans-Octaprenyl diphosphate, no gene assigned.
- Tetradecenoyl-CoA [extracellular] + H2O [extracellular] + ATP [cytosol] <-> ADP [cytosol] + Phosphate [cytosol] + H+ [cytosol] + Tetradecenoyl-CoA [cytosol]. fatty acid peroxisomal transport via ABC system, no gene assigned.
- Quinolinate [extracellular] <-> Quinolinate [cytosol]. Quinolinate reversible mitochondrial transport, no gene assigned.
- hexadecanoyl-acp [extracellular] <-> hexadecanoyl-acp [cytosol]. Acyl-[acyl-carrier-protein] transporter, mitochondrial, no gene assigned.
- fructoselysine [extracellular] <-> fructoselysine [cytosol]. fructoselysine transporter via diffusion (extracellular), no gene assigned.
- UDP-N-acetylglucosamine [extracellular] <-> UDP-N-acetylglucosamine [cytosol]. Trans-Rxnbwi-115630.Ce.Maizeexp.Udp-N-Acetyl-D-Glucosamine_Udp-N-Acetyl-D-Glucosamine, no gene assigned.
- Selenate [extracellular] + H2O [extracellular] + ATP [cytosol] <-> ADP [cytosol] + Phosphate [cytosol] + H+ [cytosol] + Selenate [cytosol]. TRANS-RXN0-478.cp, no gene assigned.
- 3MOP [extracellular] <-> 3MOP [cytosol]. 3-Methyl-2-oxopentanoate transport, diffusion, mitochondrial, no gene assigned.
- O2 [extracellular] <-> O2 [cytosol]. oxygen transport via diffusion (extracellular to periplasm), no gene assigned.
- 5-10-Methylenetetrahydrofolate [extracellular] <-> 5-10-Methylenetetrahydrofolate [cytosol]. 5,10-Methylenetetrahydrofolate transport, diffusion, mitochondrial, no gene assigned.
- Supraene [extracellular] <-> Supraene [cytosol]. squalene endoplamic reticular transport, no gene assigned.
- Sphinganine 1-phosphate [extracellular] <-> Sphinganine 1-phosphate [cytosol]. sphinganine 1-phosphate endoplasmic reticular transport, no gene assigned.
- 2 Cl- [extracellular] + H+ [extracellular] <-> H+ [cytosol] + 2 Cl- [cytosol]. Chloride/Proton Antiport, no gene assigned.
- L-met-L-ala [extracellular] <-> L-met-L-ala [cytosol]. Dipeptide transport (met-ala), no gene assigned.
- 3-Oxalomalate [extracellular] + 3 H+ [extracellular] <-> 3 H+ [cytosol] + 3-Oxalomalate [cytosol]. 3-Oxalomalate transport via proton symport, no gene assigned.
- Ala-Ala [extracellular] <-> Ala-Ala [cytosol]. Trans-Rxnbwi-115486.Ce.Maizeexp.D-Ala-D-Ala_D-Ala-D-Ala, no gene assigned.
- Farnesyldiphosphate [extracellular] <-> Farnesyldiphosphate [cytosol]. farnesyl diphosphate transport, no gene assigned.
- H2O [extracellular] + ATP [cytosol] + Cellotetraose [extracellular] -> ADP [cytosol] + Phosphate [cytosol] + H+ [cytosol] + Cellotetraose [cytosol]. Beta-Glucan-Transporting Atpase (EC 3.6.3.42), no gene assigned.
- L-Prolinylglycine [extracellular] <-> L-Prolinylglycine [cytosol]. L-Prolinylglycine transport via diffusion (extracellular to periplasm), no gene assigned.
- O2 [extracellular] + 4 H+ [extracellular] + 4 Fe2+ [extracellular] <-> 4 fe3 [cytosol] + 2 H2O [cytosol]. Ferric Iron Updtake (Oxidizing), Plasma Membrane, no gene assigned.
- 2 L-Phenylalanine [extracellular] + 2 H+ [extracellular] <-> 2 L-Phenylalanine [cytosol] + 2 H+ [cytosol]. Cotransport of L-phenylalanine and H+, no gene assigned.
- L-Tyrosine [extracellular] + H+ [extracellular] <-> H+ [cytosol] + L-Tyrosine [cytosol]. Trans-Rxnbwi-115637.Ce.Maizeexp.Tyr_Tyr (EC 2.A.3.1.-), no gene assigned.
- H+ [extracellular] + L-Threonine [extracellular] <-> H+ [cytosol] + L-Threonine [cytosol]. Trans-Rxnbwi-115637.Ce.Maizeexp.Thr_Thr, no gene assigned.
- 2 H+ [extracellular] + 2 L-Cysteine [extracellular] <-> 2 H+ [cytosol] + 2 L-Cysteine [cytosol]. Cotransport of L-cysteine and H+, no gene assigned.
- 2 L-Methionine [extracellular] + 2 H+ [extracellular] <-> 2 L-Methionine [cytosol] + 2 H+ [cytosol]. Cotransport of L-methionine and H+, no gene assigned.
- L-Tryptophan [extracellular] <-> L-Tryptophan [cytosol]. tryptophan uptake, no gene assigned.
- H+ [extracellular] + L-Valine [extracellular] <-> H+ [cytosol] + L-Valine [cytosol]. Trans-Rxnbwi-115637.Ce.Maizeexp.Val_Val, no gene assigned.
- 2 L-Alanine [extracellular] + 2 H+ [extracellular] <-> 2 L-Alanine [cytosol] + 2 H+ [cytosol]. Cotransport of L-alanine and H+, no gene assigned.
- H+ [extracellular] + L-Isoleucine [extracellular] <-> H+ [cytosol] + L-Isoleucine [cytosol]. Trans-Rxnbwi-115637.Ce.Maizeexp.Ile_Ile, no gene assigned.
- 2 L-Serine [extracellular] + 2 H+ [extracellular] <-> 2 L-Serine [cytosol] + 2 H+ [cytosol]. Cotransport of L-serine and H+, no gene assigned.
- L-Glutamate [extracellular] + L-Aspartate [extracellular] <-> L-Glutamate [cytosol] + L-Aspartate [cytosol]. aspartate-glutamate peroxisomal shuttle, no gene assigned.
- L-Glutamate [extracellular] + L-Proline [extracellular] <-> L-Glutamate [cytosol] + L-Proline [cytosol]. -, no gene assigned.
- H+ [extracellular] + L-Asparagine [extracellular] <-> H+ [cytosol] + L-Asparagine [cytosol]. Trans-Rxnbwi-115637.Ce.Maizeexp.Asn_Asn, no gene assigned.
- 2 H+ [extracellular] + 2 L-Histidine [extracellular] <-> 2 H+ [cytosol] + 2 L-Histidine [cytosol]. Cotransport of L-histidine and H+, no gene assigned.
- L-Arginine [extracellular] + L-Glutamine [extracellular] <-> L-Arginine [cytosol] + L-Glutamine [cytosol]. sodium independent glutamine/arginine exchange, no gene assigned.
- 2 Glycine [extracellular] + 2 H+ [extracellular] <-> 2 Glycine [cytosol] + 2 H+ [cytosol]. Cotransport of L-glycine and H+, no gene assigned.
- 2 H+ [extracellular] + 2 L-Leucine [extracellular] <-> 2 H+ [cytosol] + 2 L-Leucine [cytosol]. Cotransport of L-leucine and H+, no gene assigned.
- L-Lysine [extracellular] + H+ [extracellular] <-> L-Lysine [cytosol] + H+ [cytosol]. L-Lysine Transport Out Via Proton Antiport Reversible, no gene assigned.